L-leucine biosynthesis in Prosthecobacter debontii

Class: Amino-acid biosynthesis. Proteins placed by automatic annotation (unreviewed entries).

Sub-pathway: L-leucine from 3-methyl-2-oxobutanoate
Step 1 of 4: 2-isopropylmalate synthase (EC 2.3.3.13). Genes: leuA (SAMN02745166_04880, A0A1T4Z301)
  3-methyl-2-oxobutanoate + acetyl-CoA + H2O = (2S)-2-isopropylmalate + CoA + H(+) [RHEA:21524]
Step 2 of 4: 3-isopropylmalate dehydratase (EC 4.2.1.33). Genes: SAMN02745166_00511 (A0A1T4WQQ0), leuC (SAMN02745166_01335, A0A1T4XC22)
  (2R,3S)-3-isopropylmalate = (2S)-2-isopropylmalate [RHEA:32287]
Step 3 of 4: 3-isopropylmalate dehydrogenase (EC 1.1.1.85). Genes: leuB (SAMN02745166_03024, A0A1T4YDC1)
  (2R,3S)-3-isopropylmalate + NAD(+) = 4-methyl-2-oxopentanoate + CO2 + NADH [RHEA:32271]
Step 4 of 4: branched-chain-amino-acid transaminase (EC 2.6.1.42). Genes: ilvE (SAMN02745166_04540, A0A1T4YYB8)
  L-leucine + 2-oxoglutarate = 4-methyl-2-oxopentanoate + L-glutamate [RHEA:18321]
  L-valine + 2-oxoglutarate = 3-methyl-2-oxobutanoate + L-glutamate [RHEA:24813]
  L-isoleucine + 2-oxoglutarate = (S)-3-methyl-2-oxopentanoate + L-glutamate [RHEA:24801]
